D-alanine biosynthesis in Schleiferilactobacillus perolens DSM 12744

Class: Amino-acid biosynthesis. Proteins placed by automatic annotation (unreviewed entries).

Sub-pathway: D-alanine from L-alanine
Step 1 of 1: alanine racemase (EC 5.1.1.1). Genes: FD09_GL001175 (A0A0R1MMC8), FD09_GL000413 (A0A0R1NAL5)
  L-alanine = D-alanine [RHEA:20249]
